Shoot gravitropism: development, growth, and architecture of shoot in response to gravity

Organism: Beta vulgaris
Source: Plant Reactome R-BVU-9924422; GO: gravitropism (GO:0009630)

Inferred computationally, by protein orthology, from the curated rice pathway; names of forms and residue numbers follow that pathway's proteins.

Part of: Gravitropism under normal or artificial gravity environments
Contains the pathways:
- Gravity sensing and statolith sedimentation
- Strigolactone signaling
- Strigolactone-mediated axillary bud dormancy and suppression of tillering
- Shoot (tiller) formation and regulation of tiller angle

Members (sub-pathways included) (37): BVRB_1g013030, BVRB_9g213030, BVRB_9g213100, BVRB_9g213110, BVRB_9g213120, BVRB_9g213130, BVRB_9g213140, LOC104882902, LOC104885388, LOC104886613, LOC104886811, LOC104887132, LOC104889216, LOC104889358, LOC104890350, LOC104891320, LOC104892784, LOC104893046, LOC104893385, LOC104894560, LOC104894577, LOC104895156, LOC104895944, LOC104896116, LOC104899945, LOC104902116, LOC104903287, LOC104903498, LOC104903852, LOC104904181, LOC104904183, LOC104904513, LOC104904774, LOC104904776, LOC104905320, LOC104905343, LOC104908377